Pathway: Arginine and proline metabolism - Periplaneta americana (American cockroach)
KEGG pathway pame00330
Organism: Periplaneta americana (American cockroach) (Eukaryotes > Animals > Insects > other Insecta)
Projected from a reference pathway through KEGG orthologs, so not all of it need apply to this organism.
Class: Metabolism > Amino acid metabolism

Proline metabolism (module M00972, complete in this genome):
1. L-Ornithine <=> L-Glutamate 5-semialdehyde. L-Ornithine + 2-Oxoglutarate <=> L-Glutamate 5-semialdehyde + L-Glutamate (R00667, EC 2.6.1.13). Catalysed by ornithine--oxo-acid transaminase: Oat (138696576).
2. L-Glutamate 5-semialdehyde <=> (S)-1-Pyrroline-5-carboxylate. L-Glutamate 5-semialdehyde <=> (S)-1-Pyrroline-5-carboxylate + H2O (R03314). Non-enzymatic.
3. (S)-1-Pyrroline-5-carboxylate <=> L-Proline. L-Proline + NAD+ <=> (S)-1-Pyrroline-5-carboxylate + NADH + H+ (R01248, EC 1.5.1.2). Catalysed by pyrroline-5-carboxylate reductase: P5cr-2 (138692208), P5cr (138706822). Alternatively: L-Proline + NADP+ <=> (S)-1-Pyrroline-5-carboxylate + NADPH + H+ (R01251, EC 1.5.1.2). Catalysed by pyrroline-5-carboxylate reductase: P5cr-2, P5cr.
4. L-Proline => (S)-1-Pyrroline-5-carboxylate. L-Proline + Quinone <=> (S)-1-Pyrroline-5-carboxylate + Hydroquinone (R01253, EC 1.5.5.2). Catalysed by proline dehydrogenase: slgA (138692253).

Proline biosynthesis, glutamate => proline (module M00015, complete in this genome):
1. L-Glutamate => L-Glutamyl 5-phosphate. ATP + L-Glutamate <=> ADP + L-Glutamyl 5-phosphate (R00239, EC 2.7.2.11). Catalysed by delta-1-pyrroline-5-carboxylate synthetase: P5CS (138697973).
2. L-Glutamyl 5-phosphate => L-Glutamate 5-semialdehyde. L-Glutamate 5-semialdehyde + Orthophosphate + NADP+ <=> L-Glutamyl 5-phosphate + NADPH + H+ (R03313, EC 1.2.1.41). Catalysed by delta-1-pyrroline-5-carboxylate synthetase: P5CS.
3. L-Glutamate 5-semialdehyde <=> (S)-1-Pyrroline-5-carboxylate. L-Glutamate 5-semialdehyde <=> (S)-1-Pyrroline-5-carboxylate + H2O (R03314). Non-enzymatic.
4. (S)-1-Pyrroline-5-carboxylate <=> L-Proline. Reaction R01251 (P5cr-2, P5cr), as in step 3 of module M00972.

Polyamine biosynthesis, arginine => ornithine => putrescine (module M00134, complete in this genome):
1. L-Arginine => L-Ornithine. L-Arginine + H2O <=> L-Ornithine + Urea (R00551, EC 3.5.3.1). Catalysed by arginase: arg (138703151).
2. L-Ornithine => Putrescine. L-Ornithine <=> Putrescine + CO2 (R00670, EC 4.1.1.17). Catalysed by ornithine decarboxylase: 138713917, 138715759.

GABA biosynthesis, eukaryotes, putrescine => GABA (module M00135, complete in this genome):
1. Putrescine => N-Acetylputrescine. Reaction R01156. No gene is listed for this step.
2. N-Acetylputrescine => N4-Acetylaminobutanal. N-Acetylputrescine + H2O + Oxygen <=> N4-Acetylaminobutanal + Ammonia + Hydrogen peroxide (R04025, EC 1.4.3.4). Catalysed by monoamine oxidase: 138693039, 138693362.
3. N4-Acetylaminobutanal => 4-Acetamidobutanoate. N4-Acetylaminobutanal + NAD+ + H2O <=> 4-Acetamidobutanoate + NADH + H+ (R05050, EC 1.2.1.3). Catalysed by aldehyde dehydrogenase (NAD+): 138701584, 138701756, Aldh (138707925), 138709088; aldehyde dehydrogenase family 7 member A1: Aldh7A1 (138691902).
4. 4-Acetamidobutanoate => 4-Aminobutanoate. Reaction R01987. No gene is listed for this step.

Polyamine biosynthesis, arginine => agmatine => putrescine => spermidine (module M00133, partly present):
1. L-Arginine => Agmatine. Reaction R00566. No gene is listed for this step.
2. Agmatine => Putrescine. Reaction R01157. No gene is listed for this step.
3. New starting compound: S-Adenosyl-L-methionine => S-Adenosylmethioninamine. S-Adenosyl-L-methionine + H+ <=> S-Adenosylmethioninamine + CO2 (R00178, EC 4.1.1.50). Catalysed by S-adenosylmethionine decarboxylase: SamDC (138716326).
4. S-Adenosylmethioninamine + Putrescine => Spermidine. S-Adenosylmethioninamine + Putrescine <=> 5'-Methylthioadenosine + Spermidine (R01920, EC 2.5.1.16). Catalysed by spermidine synthase: SpdS (138696903).

Further reactions:
L-Glutamate 5-semialdehyde => L-Glutamate. L-Glutamate 5-semialdehyde + NADP+ + H2O <=> L-Glutamate + NADPH + H+ (R13148, EC 1.2.1.88). Catalysed by 1-pyrroline-5-carboxylate dehydrogenase: P5CDh1 (138714755).
L-Arginine => L-Arginine phosphate. ATP + L-Arginine <=> ADP + L-Arginine phosphate (R00554, EC 2.7.3.3). Catalysed by arginine kinase: 138713786.
L-Arginine => N(omega)-Hydroxyarginine. L-Arginine + Oxygen + NADPH + H+ <=> N(omega)-Hydroxyarginine + NADP+ + H2O (R00558, EC 1.14.13.39). Catalysed by nitric-oxide synthase, brain: Nos (138691247).
N(omega)-Hydroxyarginine => Nitric oxide. NADPH + 2 N(omega)-Hydroxyarginine + 2 Oxygen + H+ <=> NADP+ + 2 Nitric oxide + 2 L-Citrulline + 2 H2O (R00111, EC 1.14.13.39). Catalysed by nitric-oxide synthase, brain: Nos.
4-Aminobutanoate => Homocarnosine. Homocarnosine + H2O <=> 4-Aminobutanoate + L-Histidine (R01992, EC 3.4.13.18). Catalysed by cytosolic nonspecific dipeptidase: 138702260, Cndp2 (138706787).
4-Aminobutyraldehyde => 4-Aminobutanoate. 4-Aminobutyraldehyde + NADP+ + H2O <=> 4-Aminobutanoate + NADPH + H+ (R01986, EC 1.2.1.3). Catalysed by aldehyde dehydrogenase (NAD+): 138701584, 138701756, Aldh, 138709088; aldehyde dehydrogenase family 7 member A1: Aldh7A1.
4-Aminobutyraldehyde => 4-Aminobutanoate. 4-Aminobutyraldehyde + NAD+ + H2O <=> 4-Aminobutanoate + NADH + H+ (R02549, EC 1.2.1.3). Catalysed by aldehyde dehydrogenase (NAD+): 138701584, 138701756, Aldh, 138709088; aldehyde dehydrogenase family 7 member A1: Aldh7A1.
Putrescine => N-Acetylputrescine. Acetyl-CoA + Putrescine <=> CoA + N-Acetylputrescine (R01154, EC 2.3.1.57). Catalysed by diamine N-acetyltransferase: 138703644, 138703645.
S-Adenosylmethioninamine + Spermidine => Spermine. S-Adenosylmethioninamine + Spermidine <=> 5'-Methylthioadenosine + Spermine (R02869, EC 2.5.1.22). Catalysed by spermine synthase: Sms (138701373).
Spermine => Spermidine. Spermine + Oxygen + H2O <=> Spermidine + 3-Aminopropanal + Hydrogen peroxide (R09076, EC 1.5.3.16). Catalysed by spermine oxidase: 138697987, 138701410, 138704631, 138705689, 138706402, 138711165.
L-Glutamate 5-semialdehyde => L-Glutamate. L-Glutamate 5-semialdehyde + NAD+ + H2O <=> L-Glutamate + NADH + H+ (R00245, EC 1.2.1.88). Catalysed by 1-pyrroline-5-carboxylate dehydrogenase: P5CDh1.
(S)-1-Pyrroline-5-carboxylate => L-Glutamate. (S)-1-Pyrroline-5-carboxylate + NAD+ + 2 H2O <=> L-Glutamate + NADH + H+ (R00707, EC 1.2.1.88). Catalysed by 1-pyrroline-5-carboxylate dehydrogenase: P5CDh1.
L-Proline => Hydroxyproline. L-Proline + 2-Oxoglutarate + Oxygen <=> Hydroxyproline + Succinate + CO2 (R01252, EC 1.14.11.2). Catalysed by prolyl 4-hydroxylase: 138690937, 138690940.
Hydroxyproline => L-1-Pyrroline-3-hydroxy-5-carboxylate. Hydroxyproline + Quinone <=> L-1-Pyrroline-3-hydroxy-5-carboxylate + Hydroquinone (R03295, EC 1.5.5.3). Catalysed by hydroxyproline dehydrogenase: 138701222.
L-1-Pyrroline-3-hydroxy-5-carboxylate => Hydroxyproline. Hydroxyproline + NAD+ <=> L-1-Pyrroline-3-hydroxy-5-carboxylate + NADH + H+ (R03291, EC 1.5.1.2). Catalysed by pyrroline-5-carboxylate reductase: P5cr-2, P5cr.
L-1-Pyrroline-3-hydroxy-5-carboxylate => Hydroxyproline. Hydroxyproline + NADP+ <=> L-1-Pyrroline-3-hydroxy-5-carboxylate + NADPH + H+ (R03293, EC 1.5.1.2). Catalysed by pyrroline-5-carboxylate reductase: P5cr-2, P5cr.
L-4-Hydroxyglutamate semialdehyde => L-erythro-4-Hydroxyglutamate. L-erythro-4-Hydroxyglutamate + NADH + H+ <=> L-4-Hydroxyglutamate semialdehyde + NAD+ + H2O (R05051, EC 1.2.1.88). Catalysed by 1-pyrroline-5-carboxylate dehydrogenase: P5CDh1.
L-erythro-4-Hydroxyglutamate => (4R)-4-Hydroxy-2-oxoglutarate. L-erythro-4-Hydroxyglutamate + 2-Oxoglutarate <=> (4R)-4-Hydroxy-2-oxoglutarate + L-Glutamate (R05052, EC 2.6.1.1). Catalysed by aspartate aminotransferase, cytoplasmic: 138697559, 138697560, 138697561, 138697562, 138697563; aspartate aminotransferase, mitochondrial: Got2 (138694776).
(4R)-4-Hydroxy-2-oxoglutarate => Glyoxylate + Pyruvate. (4R)-4-Hydroxy-2-oxoglutarate <=> Pyruvate + Glyoxylate (R00471, EC 4.1.3.16). Catalysed by 4-hydroxy-2-oxoglutarate aldolase: 138697709.
L-1-Pyrroline-3-hydroxy-5-carboxylate => L-erythro-4-Hydroxyglutamate. L-1-Pyrroline-3-hydroxy-5-carboxylate + NAD+ + 2 H2O <=> L-erythro-4-Hydroxyglutamate + NADH + H+ (R04444, EC 1.2.1.88). Catalysed by 1-pyrroline-5-carboxylate dehydrogenase: P5CDh1.
L-1-Pyrroline-3-hydroxy-5-carboxylate => L-erythro-4-Hydroxyglutamate. L-1-Pyrroline-3-hydroxy-5-carboxylate + NADP+ + 2 H2O <=> L-erythro-4-Hydroxyglutamate + NADPH + H+ (R04445, EC 1.2.1.88). Catalysed by 1-pyrroline-5-carboxylate dehydrogenase: P5CDh1.
D-Proline => 1-Pyrroline-2-carboxylate. D-Proline + Oxygen <=> 1-Pyrroline-2-carboxylate + Hydrogen peroxide (R02894, EC 1.4.3.3). Catalysed by D-amino-acid oxidase: Daao2 (138701072).
Peptide => L-Proline. Peptide + H2O <=> L-Proline + Peptide (R00135, EC 3.4.11.5). Catalysed by cytosol aminopeptidase: 138691358, 138695239, 138697934, 138698363, 138698364, 138698840, 138698841, 138713893.

Modules complete in this genome:
Polyamine biosynthesis, arginine => ornithine => putrescine (M00134)
GABA biosynthesis, eukaryotes, putrescine => GABA (M00135)
Proline biosynthesis, glutamate => proline (M00015)
Proline degradation, proline => glutamate (M00970)
Proline metabolism (M00972)
